Viral life cycle - HIV-1 - Streptomyces graminofaciens
KEGG pathway sgrf03250
Organism: Streptomyces graminofaciens (Prokaryotes > Bacteria > Actinomycetota > Streptomyces)
Projected from a reference pathway through KEGG orthologs, so not all of it need apply to this organism.
Class: Genetic Information Processing > Information processing in viruses

## Genes
  SGFS_060140: Peptidyl-prolyl cis-trans isomerase [K03767; EC 5.2.1.8]
